# RNA processing > ribonuclease activities > endoribonuclease (RNase Z)

Organism: Cardamine hirsuta
Source: MapMan bin assignment (PLAZA 5.0)

Genes assigned to this bin (5):
- CARHR067990
- CARHR102420
- CARHR042320
- CARHR091470
- CARHR068000

Identifier: 16.6.1
Parent bin: RNA processing > ribonuclease activities
